Glycerolipid metabolism - Bacillus mojavensis
KEGG pathway bmoj00561
Organism: Bacillus mojavensis (Prokaryotes > Bacteria > Bacilli > Bacillus)
Genes are placed on KEGG's reference pathway by orthology. The organism may not use every step.
Class: Metabolism > Lipid metabolism

[Acylglycerol degradation (module M00098, partly present)]
(1) Triacylglycerol => 1,2-Diacyl-sn-glycerol. Triacylglycerol + H2O <=> 1,2-Diacyl-sn-glycerol + Fatty acid (R02250, EC 3.1.1.3). Catalysed by triacylglycerol lipase: HC660_03050, estB (HC660_08710).
(2) 1,2-Diacyl-sn-glycerol => 1-Acylglycerol. 1,2-Diacyl-sn-glycerol + H2O <=> 1-Acylglycerol + Fatty acid (R02687, EC 3.1.1.3). Catalysed by triacylglycerol lipase: HC660_03050, estB.
(3) 1-Acylglycerol => Glycerol. Reaction R01351. No gene is listed for this step.

[Further reactions]
  1-Acyl-sn-glycerol 3-phosphate => Phosphatidate. Phosphatidate + CoA <=> 1-Acyl-sn-glycerol 3-phosphate + Acyl-CoA (R02241, EC 2.3.1.51). Catalysed by 1-acyl-sn-glycerol-3-phosphate acyltransferase: plsC (HC660_10120).
  Glycerol => sn-Glycerol 3-phosphate. ATP + Glycerol <=> ADP + sn-Glycerol 3-phosphate (R00847, EC 2.7.1.30). Catalysed by glycerol kinase: glpK (HC660_09880).
  Acyl phosphate + sn-Glycerol 3-phosphate => 1-Acyl-sn-glycerol 3-phosphate. Acyl phosphate + sn-Glycerol 3-phosphate <=> 1-Acyl-sn-glycerol 3-phosphate + Orthophosphate (R12241, EC 2.3.1.275). Catalysed by acyl phosphate:glycerol-3-phosphate acyltransferase: plsY (HC660_18600).
  1,2-Diacyl-sn-glycerol => Phosphatidate. ATP + 1,2-Diacyl-sn-glycerol <=> ADP + Phosphatidate (R02240, EC 2.7.1.107). Catalysed by diacylglycerol kinase (ATP): dagK (HC660_07110).
  1,2-Diacyl-sn-glycerol => 3-D-Glucosyl-1,2-diacylglycerol. UDP-glucose + 1,2-Diacyl-sn-glycerol <=> UDP + 3-D-Glucosyl-1,2-diacylglycerol (R02689, EC 2.4.1.315). Catalysed by processive 1,2-diacylglycerol beta-glucosyltransferase: ugtP (HC660_20710).
  3-D-Glucosyl-1,2-diacylglycerol => Diglucosyldiacylglycerol. 3-D-Glucosyl-1,2-diacylglycerol + UDP-glucose <=> Diglucosyldiacylglycerol + UDP (R04377, EC 2.4.1.315). Catalysed by processive 1,2-diacylglycerol beta-glucosyltransferase: ugtP.
  Diglucosyldiacylglycerol => Glycerophosphoglycoglycerolipid. Phosphatidylglycerol + Diglucosyldiacylglycerol <=> 1,2-Diacyl-sn-glycerol + Glycerophosphoglycoglycerolipid (R05081, EC 2.7.8.20). Catalysed by lipoteichoic acid synthase: ltaSA (HC660_07730), ltaSB (HC660_08200), ltaSC (HC660_23660), ltaSP (HC660_32210).
  Digalactosyl-diacylglycerol => 1,2-Diacyl-3-beta-D-galactosyl-sn-glycerol. Digalactosyl-diacylglycerol + H2O <=> 1,2-Diacyl-3-beta-D-galactosyl-sn-glycerol + D-Galactose (R04470, EC 3.2.1.22). Catalysed by alpha-galactosidase: melA (HC660_28940).
  alpha-Kojibiosyldiacylglycerol => Glycerophosphoglycoglycerolipid. Phosphatidylglycerol + alpha-Kojibiosyldiacylglycerol <=> 1,2-Diacyl-sn-glycerol + Glycerophosphoglycoglycerolipid (R10849, EC 2.7.8.20). Catalysed by lipoteichoic acid synthase: ltaSA, ltaSB, ltaSC, ltaSP.
  D-Glyceraldehyde <=> D-Glycerate. D-Glyceraldehyde + NAD+ + H2O <=> D-Glycerate + NADH + H+ (R01752, EC 1.2.1.3). Catalysed by aldehyde dehydrogenase (NAD+): dhaS (HC660_19940), ywdH (HC660_37010), aldX (HC660_39050).
  D-Glycerate => 2-Phospho-D-glycerate. D-Glycerate + ATP <=> 2-Phospho-D-glycerate + ADP (R08572, EC 2.7.1.165). Catalysed by glycerate 2-kinase: glxK (HC660_39180).
  Glycerol <=> D-Glyceraldehyde. Glycerol + NADP+ <=> D-Glyceraldehyde + NADPH + H+ (R01041, EC 1.1.1.2). Catalysed by alcohol dehydrogenase (NADP+): adhA (HC660_25040).
  Acyl-[acyl-carrier protein] => Acyl phosphate. Acyl-[acyl-carrier protein] + Orthophosphate <=> Acyl phosphate + Acyl-carrier protein (R12240, EC 2.3.1.274). Catalysed by phosphate acyltransferase: plsX (HC660_16530).
